One subsystem of Photobacterium_sp__A22_bc66__testmultiplegenomes_RAST_fbamodel_SEED_model (TheMEMOLab/SalmonMicrobialGenomeAtlas_SMGA), a genome-scale metabolic model of Photobacterium sp.: 6 reactions and 9 genes.
The model file names no subsystems; reactions are grouped by the subsystem or pathway that their identifiers have in BiGG, VMH, KEGG or MetaCyc, so a group may be only a fragment of its pathway.

1. adenylyltransferase and sulfurtransferase MOCS3, EC 2.7.7.80
   PPi + Carboxyadenylated-MPT-synthases -> ATP + MPT Synthases  (cytosol_0)
   Genes: Photobacterium_sp._A22_bc66__testmultiplegenomes.RAST.CDS.2420

2. thiocarboxylated molybdopterin synthase cyclic pyranopterin monophosphate sulfurtransferase, EC 2.8.1.12
   Molybdopterin + 2 MPT Synthases -> H2O + 8-amino-2,12,12-trihydroxy-4,4a,5a,6,9,10,11,11a,12,12a-decahydro-[1,3,2]dioxaphosphinino[4',5':5,6]pyrano[3,2-g]pteridine 2-oxide + 2 Thiocarboxylated-MPT-synthases  (cytosol_0)
   Genes: Photobacterium_sp._A22_bc66__testmultiplegenomes.RAST.CDS.2897

3. rxn45996_c0, EC 4.6.1.17
   H2O + (8S)-3',8-cyclo-7,8-dihydroguanosine 5'-triphosphate <-> PPi + 8-amino-2,12,12-trihydroxy-4,4a,5a,6,9,10,11,11a,12,12a-decahydro-[1,3,2]dioxaphosphinino[4',5':5,6]pyrano[3,2-g]pteridine 2-oxide  (cytosol_0)
   Genes: Photobacterium_sp._A22_bc66__testmultiplegenomes.RAST.CDS.2899

4. rxn45425_c0, EC 4.1.99.22
   S-Adenosyl-L-methionine + GTP + A(H2) <-> L-Methionine + H+ + 5'-Deoxyadenosine + an oxidized electron carrier + (8S)-3',8-cyclo-7,8-dihydroguanosine 5'-triphosphate  (cytosol_0)
   Genes: Photobacterium_sp._A22_bc66__testmultiplegenomes.RAST.CDS.2901 or Photobacterium_sp._A22_bc66__testmultiplegenomes.RAST.CDS.2900

5. ATP:molybdopterin adenylyltransferase, EC 2.7.7.75
   ATP + Molybdopterin <-> PPi + 5'-O-{[({[(5aR,8R,9aR)-2-amino-4-oxo-6-sulfanyl-7-sulfido-3,5,5a,8,9a,10-hexahydro-4H-pyrano[3,2-g]pteridin-8-yl]methoxy}phosphinato)oxy]phosphinato}adenosine  (cytosol_0)
   Genes: Photobacterium_sp._A22_bc66__testmultiplegenomes.RAST.CDS.5267

6. adenylyl molybdopterin molybdate molybdate transferase AMP forming, EC 2.10.1.1
   H+ + Molybdate + 5'-O-{[({[(5aR,8R,9aR)-2-amino-4-oxo-6-sulfanyl-7-sulfido-3,5,5a,8,9a,10-hexahydro-4H-pyrano[3,2-g]pteridin-8-yl]methoxy}phosphinato)oxy]phosphinato}adenosine -> H2O + AMP + Mo-molybdopterin  (cytosol_0)
   Genes: Photobacterium_sp._A22_bc66__testmultiplegenomes.RAST.CDS.2419 or Photobacterium_sp._A22_bc66__testmultiplegenomes.RAST.CDS.2418 or Photobacterium_sp._A22_bc66__testmultiplegenomes.RAST.CDS.2113

Subsystem: molybdenum cofactor biosynthesis